A KEGG organism pathway
Organism: Cellulomonas xiejunii (Prokaryotes > Bacteria > Actinomycetota > Cellulomonas)
Projected from a reference pathway through KEGG orthologs, so not all of it need apply to this organism.

Reactions:
* Propanoyl-CoA <=> Propenoyl-CoA. Propanoyl-CoA + Oxygen <=> Propenoyl-CoA + Hydrogen peroxide (R12356, EC 1.3.3.6). Catalysed by acyl-CoA oxidase: NP048_15045.
* beta-Alanine => Pantothenate. ATP + (R)-Pantoate + beta-Alanine <=> AMP + Diphosphate + Pantothenate (R02473, EC 6.3.2.1). Catalysed by pantoate--beta-alanine ligase: panC (NP048_03445).
* L-Aspartate => beta-Alanine. L-Aspartate <=> beta-Alanine + CO2 (R00489, EC 4.1.1.11, 4.1.1.15). Catalysed by aspartate 1-decarboxylase: NP048_03450; glutamate decarboxylase: NP048_06340.

This pathway is beta-Alanine metabolism - Cellulomonas xiejunii.
KEGG pathway cxie00410
Class: Metabolism > Metabolism of other amino acids
